# Glycoside Hydrolase family GH99

CAZy family.
Mechanism: Retaining a
3D Structure Status: ( β / α ) 8 barrel
Catalytic Nucleophile/Base: Unclear, possible neighboring group participation from O2 (after Thompson et al. Proc. Natl. Acad. Sci. USA., 2012, 109, 781-786)
Catalytic Proton Donor: Glu (experimental)
Note: Created after Spiro, Bhoyroo and Spiro (1997) J. Biol. Chem. 272, 29356-29363

Activities (name, then the residues and bonds around the reacting bond, then the reactant):
EC 3.2.1.130: mannosyl-oligosaccharide endo-a-1,2-mannosidase [aDGlcp 1,3 aDManp 1,2 aDManp 1,2 aDManp H2O
EC 3.2.1.198: N-glycan endo-a-1,2-mannosidase [aDManp 1,3 aDManp 1,2 aDManp 1,2 aDManp H2O
Characterized enzymes:
endo-α-1,2-mannosidase (BtGH99;BT3862) (BtGH99), EC 3.2.1.130, 3.2.1.198 - Bacteroides thetaiotaomicron VPI-5482; GenBank AAO78967.1; UniProt Q8A109; PDB 4ACY, 4ACZ, 4AD0
endo-α-1,2-mannosidase (BxGH99;EndoMan;BXY_34140) (BxGH99), EC 3.2.1.130, 3.2.1.198 - Bacteroides xylanisolvens XB1A; GenBank CBK68409.1; UniProt D6D1V7; PDB 4AD1, 4AD2, 4AD3, 4AD4, 4AD5, 4UTF, 4V27, 4V28, 5LYR, 5M03, 5M17, 5M3W, 5M5D, 5MC8, 5MEL, 6FAM, 6FAR, 6FWG, 6FWI, 6FWJ, 6FWL, 6FWM, 6FWO, 6FWP, 6FWQ, 6HMG, 6HMH, 6ZJ6
endo-α-1,2-mannosidase (Sama99; Sama_0297), EC 3.2.1.130 - Shewanella amazonensis SB2B; GenBank ABL98508.1; UniProt A1S2A2
glycoprotein endo-α-1,2-mannosidase (ManeA), EC 3.2.1.130 - Homo sapiens; GenBank CAE12165.1; UniProt A6H8M6, Q5SRI9, Q8WWX4; PDB 6ZDC, 6ZDF, 6ZDK, 6ZDL, 6ZFA, 6ZFN, 6ZFQ, 6ZJ1, 6ZJ5
endo-α-1,2-mannosidase (Enman), EC 3.2.1.130 - Rattus norvegicus; GenBank AAT44962.1; UniProt A6IIH7, Q5GF25
glycoprotein endo-α-1,2-mannosidase (ManeA), EC 3.2.1.130 - Homo sapiens; GenBank AAI46672.1; UniProt A6H8M6, Q5SRI9
endo-α-1,2-mannosidase (Enman), EC 3.2.1.130 - Rattus norvegicus; GenBank AAB86925.1; UniProt Q5GF25